Thymidylate biosynthesis in Lysobacter enzymogenes M497-1

Genome GCF_002355975.1 (Gammaproteobacteria); 4 of 7 orthologous groups present.

- Dcd, dCTP deaminase (COG0717; EC 3.5.4.13): LEN_RS09365 (WP_096377552.1, 190 aa)
  dCTP + H2O + H(+) = dUTP + NH4(+)
- Dut, dUTP pyrophosphatase (dUTPase) (COG0756; EC 3.6.1.23): LEN_RS23180 (WP_074871389.1, 152 aa)
  dUTP + H2O = dUMP + diphosphate + H(+)
- ThyA, Thymidylate synthase (COG0207; EC 2.1.1.45): LEN_RS06020 (WP_096377060.1, 264 aa)
  dUMP + (6R)-5,10-methylene-5,6,7,8-tetrahydrofolate = 7,8-dihydrofolate + dTMP
- Tmk, Thymidylate kinase (COG0125; EC 2.7.4.9): LEN_RS16145 (WP_096379157.1, 216 aa)
  dTMP + ATP = dTDP + ADP
Not found in this genome: NrdD (COG1328), Dut2 (COG4508), ThyX (COG1351)
